One subsystem of EMBL GEMs Smaragdicoccus niigatensis DSM 44881 NBRC 103563, a genome-scale metabolic model of Smaragdicoccus niigatensis DSM 44881 NBRC 103563: 72 reactions and 32 genes.
The model file names no subsystems; reactions are grouped by the subsystem or pathway that their identifiers have in BiGG, VMH, KEGG or MetaCyc, so a group may be only a fragment of its pathway.

- 1,2-Diacyl-sn-glycerol (didodecanoyl, n-C12:0) [periplasm] -> 1,2-Diacyl-sn-glycerol (didodecanoyl, n-C12:0) [cytosol]. 1,2 diacylglycerol transport via flipping (periplasm to cytoplasm, n-C12:0), no gene assigned.
- 1,2-Diacyl-sn-glycerol (ditetradec-7-enoyl, n-C14:1) [periplasm] -> 1,2-Diacyl-sn-glycerol (ditetradec-7-enoyl, n-C14:1) [cytosol]. 1,2 diacylglycerol transport via flipping (periplasm to cytoplasm, n-C14:1), no gene assigned.
- 1,2-Diacyl-sn-glycerol (dihexadec-9-enoyl, n-C16:1) [periplasm] -> 1,2-Diacyl-sn-glycerol (dihexadec-9-enoyl, n-C16:1) [cytosol]. 1,2 diacylglycerol transport via flipping (periplasm to cytoplasm, n-C16:1), no gene assigned.
- 1,2-Diacyl-sn-glycerol (dioctadec-11-enoyl, n-C18:1) [periplasm] -> 1,2-Diacyl-sn-glycerol (dioctadec-11-enoyl, n-C18:1) [cytosol]. 1,2 diacylglycerol transport via flipping (periplasm to cytoplasm, n-C18:1), no gene assigned.
- 2-hexadecanoyl-sn-glycerol 3-phosphate [periplasm] -> 2-hexadecanoyl-sn-glycerol 3-phosphate [cytosol]. 2-Acyl-sn-glycero-3-phosphatidate (n-C16:0) transporter via facilitated diffusion (periplasm), no gene assigned.
- 2-hexadec-9-enoyl-sn-glycerol 3-phosphate [periplasm] -> 2-hexadec-9-enoyl-sn-glycerol 3-phosphate [cytosol]. 2-Acyl-sn-glycero-3-phosphatidate (n-C16:1) transporter via facilitated diffusion (periplasm), no gene assigned.
- 2-Acyl-sn-glycero-3-phosphoethanolamine (n-C12:0) [periplasm] -> 2-Acyl-sn-glycero-3-phosphoethanolamine (n-C12:0) [cytosol]. 2-Acyl-sn-glycero-3-phosphoethanolamine (n-C12:0) transporter via facilitated diffusion (periplasm), no gene assigned.
- 2-Acyl-sn-glycero-3-phosphoethanolamine (n-C14:0) [periplasm] -> 2-Acyl-sn-glycero-3-phosphoethanolamine (n-C14:0) [cytosol]. 2-Acyl-sn-glycero-3-phosphoethanolamine (n-C14:0) transporter via facilitated diffusion (periplasm), no gene assigned.
- 2-Acyl-sn-glycero-3-phosphoethanolamine (n-C14:1) [periplasm] -> 2-Acyl-sn-glycero-3-phosphoethanolamine (n-C14:1) [cytosol]. 2-Acyl-sn-glycero-3-phosphoethanolamine (n-C14:1) transporter via facilitated diffusion (periplasm), no gene assigned.
- 2-Acyl-sn-glycero-3-phosphoethanolamine (n-C16:0) [periplasm] -> 2-Acyl-sn-glycero-3-phosphoethanolamine (n-C16:0) [cytosol]. 2-Acyl-sn-glycero-3-phosphoethanolamine (n-C16:0) transporter via facilitated diffusion (periplasm), no gene assigned.
- 2-Acyl-sn-glycero-3-phosphoethanolamine (n-C16:1) [periplasm] -> 2-Acyl-sn-glycero-3-phosphoethanolamine (n-C16:1) [cytosol]. 2-Acyl-sn-glycero-3-phosphoethanolamine (n-C16:1) transporter via facilitated diffusion (periplasm), no gene assigned.
- 2-Acyl-sn-glycero-3-phosphoethanolamine (n-C18:0) [periplasm] -> 2-Acyl-sn-glycero-3-phosphoethanolamine (n-C18:0) [cytosol]. 2-Acyl-sn-glycero-3-phosphoethanolamine (n-C18:0) transporter via facilitated diffusion (periplasm), no gene assigned.
- 2-Acyl-sn-glycero-3-phosphoethanolamine (n-C18:1) [periplasm] -> 2-Acyl-sn-glycero-3-phosphoethanolamine (n-C18:1) [cytosol]. 2-Acyl-sn-glycero-3-phosphoethanolamine (n-C18:1) transporter via facilitated diffusion (periplasm), no gene assigned.
- 2-Acyl-sn-glycero-3-phosphoglycerol (n-C14:0) [periplasm] -> 2-Acyl-sn-glycero-3-phosphoglycerol (n-C14:0) [cytosol]. 2-Acyl-sn-glycero-3-phosphoglycerol (n-C14:0) transporter via facilitated diffusion (periplasm), no gene assigned.
- 2-Acyl-sn-glycero-3-phosphoglycerol (n-C16:0) [periplasm] -> 2-Acyl-sn-glycero-3-phosphoglycerol (n-C16:0) [cytosol]. 2-Acyl-sn-glycero-3-phosphoglycerol (n-C16:0) transporter via facilitated diffusion (periplasm), no gene assigned.
- 2-Acyl-sn-glycero-3-phosphoglycerol (n-C18:0) [periplasm] -> 2-Acyl-sn-glycero-3-phosphoglycerol (n-C18:0) [cytosol]. 2-Acyl-sn-glycero-3-phosphoglycerol (n-C18:0) transporter via facilitated diffusion (periplasm), no gene assigned.
- H+ [periplasm] + 4-Hydroxyphenylacetate [periplasm] -> H+ [cytosol] + 4-Hydroxyphenylacetate [cytosol]. 4 hydroxyphenylacetate transport in via proton symport periplasm, encoded by WP_018161908.1.
- Allantoin [periplasm] + H+ [periplasm] <-> Allantoin [cytosol] + H+ [cytosol]. Allantoin transport in via proton symport (periplasm), encoded by WP_018159176.1.
- Butyrate (n-C4:0) [periplasm] + H+ [periplasm] <-> Butyrate (n-C4:0) [cytosol] + H+ [cytosol]. Butyrate transport via proton symport, reversible (periplasm), no gene assigned.
- H+ [periplasm] + Benzyl alcohol [periplasm] -> H+ [cytosol] + Benzyl alcohol [cytosol]. Benzyl alcohol transport in via proton symport (periplasm), no gene assigned.
- ATP [cytosol] + H2O [cytosol] + Calcium [periplasm] -> ADP [cytosol] + Calcium [cytosol] + H+ [cytosol] + Phosphate [cytosol]. Calcium transport via ABC system (periplasm) (EC 3.6.3.8), encoded by WP_018162298.1.
- ATP [cytosol] + H2O [cytosol] + Cys-Gly [periplasm] -> ADP [cytosol] + Cys-Gly [cytosol] + H+ [cytosol] + Phosphate [cytosol]. L-Cysteinylglycine (Cys-Gly) transport via ABC system (periplasm), no gene assigned.
- CO2 [periplasm] <-> CO2 [cytosol]. CO2 transporter via diffusion (periplasm), spontaneous (no gene).
- ATP [cytosol] + CoA [cytosol] + Butyrate (n-C4:0) [periplasm] + H+ [periplasm] -> AMP [cytosol] + Butanoyl-CoA [cytosol] + H+ [cytosol] + Diphosphate [cytosol]. Fatty-acid--CoA ligase (butanoate transport via vectoral Co-A coupling), encoded by WP_040630953.1.
- GTP [cytosol] + H2O [cytosol] + Fe3+ [periplasm] -> Fe3+ [cytosol] + GDP [cytosol] + H+ [cytosol] + Phosphate [cytosol]. Iron (III) transport via ABC system (GTP) (periplasm), encoded by WP_018160813.1.
- ATP [cytosol] + Enterochelin [cytosol] + H2O [cytosol] -> ADP [cytosol] + H+ [cytosol] + Phosphate [cytosol] + Enterochelin [periplasm]. Enterochelin transport2 via ABC system periplasm, encoded by WP_018159712.1.
- Enterochelin [cytosol] + H+ [periplasm] -> H+ [cytosol] + Enterochelin [periplasm]. Enterochelin transport (secretion), encoded by WP_018160523.1.
- D-Galactose [periplasm] + H+ [periplasm] -> D-Galactose [cytosol] + H+ [cytosol]. D-galactose transport in via proton symport (periplasm), encoded by WP_018163488.1.
- D-Gluconate [periplasm] + H+ [periplasm] <-> D-Gluconate [cytosol] + H+ [cytosol]. D-gluconate transport via proton symport, reversible (periplasm), encoded by WP_018163257.1.
- D-Glucose [periplasm] + H+ [periplasm] -> D-Glucose [cytosol] + H+ [cytosol]. D-glucose transport in via proton symport (periplasm), encoded by WP_018161075.1 or WP_018163488.1.
- Glycolate [periplasm] + H+ [periplasm] <-> Glycolate [cytosol] + H+ [cytosol]. Glycolate transport via proton symport, reversible (periplasm), encoded by WP_018159363.1.
- Glycerol [cytosol] <-> Glycerol [periplasm]. Glycerol transport via channel (periplasm), encoded by WP_018158568.1 (can also be spontaneous).
- ATP [cytosol] + Reduced glutathione [cytosol] + H2O [cytosol] -> ADP [cytosol] + H+ [cytosol] + Phosphate [cytosol] + Reduced glutathione [periplasm]. Glutathione export via ABC system (cytoplasm to periplasm), encoded by WP_018162478.1.
- H2O [periplasm] <-> H2O [cytosol]. H2O transport via diffusion (periplasm), spontaneous (no gene).
- H2 [periplasm] <-> H2 [cytosol]. Hydrogen transport diffusion (periplasm), spontaneous (no gene).
- H+ [periplasm] + Hexanoate (n-C6:0) [periplasm] <-> H+ [cytosol] + Hexanoate (n-C6:0) [cytosol]. Hexanoate transport via proton symport, reversible (periplasm), no gene assigned.
- ATP [cytosol] + H2O [cytosol] + L-Leucine [periplasm] -> ADP [cytosol] + H+ [cytosol] + L-Leucine [cytosol] + Phosphate [cytosol]. L-leucine transport via ABC system (periplasm), encoded by (WP_018160620.1 and WP_018160622.1 and WP_018161080.1 and WP_051090800.1) or (WP_018160620.1 and WP_018160622.1 and WP_018160623.1 and WP_018160624.1 and WP_051090800.1).
- H+ [periplasm] + L-Leucine [periplasm] <-> H+ [cytosol] + L-Leucine [cytosol]. L-leucine reversible transport via proton symport (periplasm), no gene assigned.
- L-Lysine [cytosol] + H+ [periplasm] -> H+ [cytosol] + L-Lysine [periplasm]. L-lysine transport out via proton antiport (cytoplasm to periplasm), encoded by WP_018162524.1.
- ATP [cytosol] + H2O [cytosol] + 1,2-didodecanoyl-sn-glycerol 3-phosphate [cytosol] -> ADP [cytosol] + H+ [cytosol] + Phosphate [cytosol] + 1,2-didodecanoyl-sn-glycerol 3-phosphate [periplasm]. Phosphatidate transport via ABC system (n-C12:0, periplasm), encoded by WP_018159252.1 or WP_018163137.1 or WP_026306305.1.
- ATP [cytosol] + H2O [cytosol] + 1,2-dihexadecanoyl-sn-glycerol 3-phosphate [cytosol] -> ADP [cytosol] + H+ [cytosol] + Phosphate [cytosol] + 1,2-dihexadecanoyl-sn-glycerol 3-phosphate [periplasm]. Phosphatidate transport via ABC system (n-C16:0, periplasm), encoded by WP_018159252.1 or WP_018163137.1 or WP_026306305.1.
- ATP [cytosol] + H2O [cytosol] + 1,2-dihexadec-9-enoyl-sn-glycerol 3-phosphate [cytosol] -> ADP [cytosol] + H+ [cytosol] + Phosphate [cytosol] + 1,2-dihexadec-9-enoyl-sn-glycerol 3-phosphate [periplasm]. Phosphatidate transport via ABC system (n-C16:1, periplasm), encoded by WP_018159252.1 or WP_018163137.1 or WP_026306305.1.
- ATP [cytosol] + H2O [cytosol] + 1,2-dioctadec-11-enoyl-sn-glycerol 3-phosphate [cytosol] -> ADP [cytosol] + H+ [cytosol] + Phosphate [cytosol] + 1,2-dioctadec-11-enoyl-sn-glycerol 3-phosphate [periplasm]. Phosphatidate transport via ABC system (n-C18:1, periplasm), encoded by WP_018159252.1 or WP_018163137.1 or WP_026306305.1.
- ATP [cytosol] + H2O [cytosol] + Phosphatidylethanolamine (didodecanoyl, n-C12:0) [cytosol] -> ADP [cytosol] + H+ [cytosol] + Phosphate [cytosol] + Phosphatidylethanolamine (didodecanoyl, n-C12:0) [periplasm]. Phosphatidylethanolamine transport via ABC system (n-C12:0, periplasm), encoded by WP_018159252.1 or WP_018163137.1 or WP_026306305.1 or WP_081628717.1.
- ATP [cytosol] + H2O [cytosol] + Phosphatidylethanolamine (ditetradecanoyl, n-C14:0) [cytosol] -> ADP [cytosol] + H+ [cytosol] + Phosphate [cytosol] + Phosphatidylethanolamine (ditetradecanoyl, n-C14:0) [periplasm]. Phosphatidylethanolamine transport via ABC system (n-C14:0, periplasm), encoded by WP_018159252.1 or WP_018163137.1 or WP_026306305.1.
- ATP [cytosol] + H2O [cytosol] + Phosphatidylethanolamine (ditetradec-7-enoyl, n-C14:1) [cytosol] -> ADP [cytosol] + H+ [cytosol] + Phosphate [cytosol] + Phosphatidylethanolamine (ditetradec-7-enoyl, n-C14:1) [periplasm]. Phosphatidylethanolamine transport via ABC system (n-C14:1, periplasm), encoded by WP_018159252.1 or WP_018163137.1 or WP_026306305.1.
- ATP [cytosol] + H2O [cytosol] + Phosphatidylethanolamine (dihexadecanoyl, n-C16:0) [cytosol] -> ADP [cytosol] + H+ [cytosol] + Phosphate [cytosol] + Phosphatidylethanolamine (dihexadecanoyl, n-C16:0) [periplasm]. Phosphatidylethanolamine transport via ABC system (n-C16:0, periplasm), encoded by WP_018159252.1 or WP_018163137.1 or WP_026306305.1 or WP_081628717.1.
- ATP [cytosol] + H2O [cytosol] + Phosphatidylethanolamine (dihexadec-9enoyl, n-C16:1) [cytosol] -> ADP [cytosol] + H+ [cytosol] + Phosphate [cytosol] + Phosphatidylethanolamine (dihexadec-9enoyl, n-C16:1) [periplasm]. Phosphatidylethanolamine transport via ABC system (n-C16:1, periplasm), encoded by WP_018159252.1 or WP_018163137.1 or WP_026306305.1 or WP_081628717.1.
- ATP [cytosol] + H2O [cytosol] + Phosphatidylethanolamine (dioctadecanoyl, n-C18:0) [cytosol] -> ADP [cytosol] + H+ [cytosol] + Phosphate [cytosol] + Phosphatidylethanolamine (dioctadecanoyl, n-C18:0) [periplasm]. Phosphatidylethanolamine transport via ABC system (n-C18:0, periplasm), encoded by WP_018159252.1 or WP_018163137.1 or WP_026306305.1 or WP_081628717.1.
- ATP [cytosol] + H2O [cytosol] + Phosphatidylethanolamine (dioctadec-11-enoyl, n-C18:1) [cytosol] -> ADP [cytosol] + H+ [cytosol] + Phosphate [cytosol] + Phosphatidylethanolamine (dioctadec-11-enoyl, n-C18:1) [periplasm]. Phosphatidylethanolamine transport via ABC system (n-C18:1, periplasm), encoded by WP_018159252.1 or WP_018163137.1 or WP_026306305.1 or WP_081628717.1.
- ATP [cytosol] + H2O [cytosol] + Phosphatidylglycerol (didodecanoyl, n-C12:0) [cytosol] -> ADP [cytosol] + H+ [cytosol] + Phosphate [cytosol] + Phosphatidylglycerol (didodecanoyl, n-C12:0) [periplasm]. Phosphatidylglycerol transport via ABC system (n-C12:0, periplasm), encoded by WP_018159252.1 or WP_018163137.1 or WP_026306305.1.
- ATP [cytosol] + H2O [cytosol] + Phosphatidylglycerol (ditetradecanoyl, n-C14:0) [cytosol] -> ADP [cytosol] + H+ [cytosol] + Phosphate [cytosol] + Phosphatidylglycerol (ditetradecanoyl, n-C14:0) [periplasm]. Phosphatidylglycerol transport via ABC system (n-C14:0, periplasm), encoded by WP_018159252.1 or WP_018163137.1 or WP_026306305.1.
- ATP [cytosol] + H2O [cytosol] + Phosphatidylglycerol (ditetradec-7-enoyl, n-C14:1) [cytosol] -> ADP [cytosol] + H+ [cytosol] + Phosphate [cytosol] + Phosphatidylglycerol (ditetradec-7-enoyl, n-C14:1) [periplasm]. Phosphatidylglycerol transport via ABC system (n-C14:1, periplasm), encoded by WP_018159252.1 or WP_018163137.1 or WP_026306305.1.
- ATP [cytosol] + H2O [cytosol] + Phosphatidylglycerol (dihexadecanoyl, n-C16:0) [cytosol] -> ADP [cytosol] + H+ [cytosol] + Phosphate [cytosol] + Phosphatidylglycerol (dihexadecanoyl, n-C16:0) [periplasm]. Phosphatidylglycerol transport via ABC system (n-C16:0, periplasm), encoded by WP_018159252.1 or WP_018163137.1 or WP_026306305.1.
- ATP [cytosol] + H2O [cytosol] + Phosphatidylglycerol (dihexadec-9-enoyl, n-C16:1) [cytosol] -> ADP [cytosol] + H+ [cytosol] + Phosphate [cytosol] + Phosphatidylglycerol (dihexadec-9-enoyl, n-C16:1) [periplasm]. Phosphatidylglycerol transport via ABC system (n-C16:1, periplasm), encoded by WP_018159252.1 or WP_018163137.1 or WP_026306305.1.
- ATP [cytosol] + H2O [cytosol] + Phosphatidylglycerol (dioctadecanoyl, n-C18:0) [cytosol] -> ADP [cytosol] + H+ [cytosol] + Phosphate [cytosol] + Phosphatidylglycerol (dioctadecanoyl, n-C18:0) [periplasm]. Phosphatidylglycerol transport via ABC system (n-C18:0, periplasm), encoded by WP_018159252.1 or WP_018163137.1 or WP_026306305.1.
- ATP [cytosol] + H2O [cytosol] + Phosphatidylglycerol (dioctadec-11-enoyl, n-C18:1) [cytosol] -> ADP [cytosol] + H+ [cytosol] + Phosphate [cytosol] + Phosphatidylglycerol (dioctadec-11-enoyl, n-C18:1) [periplasm]. Phosphatidylglycerol transport via ABC system (n-C18:1, periplasm), encoded by WP_018159252.1 or WP_018163137.1 or WP_026306305.1.
- ATP [cytosol] + H2O [cytosol] + Phosphatidylglycerophosphate (dihexadecanoyl, n-C16:0) [cytosol] -> ADP [cytosol] + H+ [cytosol] + Phosphate [cytosol] + Phosphatidylglycerophosphate (dihexadecanoyl, n-C16:0) [periplasm]. Phosphatidylglycerophosphate transport via ABC system (n-C16:0, periplasm), encoded by WP_018159252.1 or WP_018163137.1 or WP_026306305.1 or WP_081628717.1.
- ATP [cytosol] + H2O [cytosol] + Protoheme [cytosol] -> ADP [cytosol] + H+ [cytosol] + Phosphate [cytosol] + Protoheme [periplasm]. Protoheme transport via ABC system (periplasm) (EC 3.6.3.41), no gene assigned.
- H+ [periplasm] + 1-Propanol [periplasm] -> H+ [cytosol] + 1-Propanol [cytosol]. Propanol transport in via proton symport (periplasm), no gene assigned.
- H+ [periplasm] + Putrescine [periplasm] -> H+ [cytosol] + Putrescine [cytosol]. Putrescine transport in via proton symport, encoded by WP_018161731.1 or WP_040630528.1.
- ATP [cytosol] + H2O [cytosol] + D-Ribose [periplasm] -> ADP [cytosol] + H+ [cytosol] + Phosphate [cytosol] + D-Ribose [cytosol]. D-ribose transport via ABC system (periplasm) (EC 3.6.3.17), encoded by WP_018160086.1.
- ATP [cytosol] + H2O [cytosol] + Salmochelin-S4 [cytosol] -> ADP [cytosol] + H+ [cytosol] + Phosphate [cytosol] + Salmochelin-S4 [periplasm]. Salmochelin S4 transport via ABC system periplasm, encoded by WP_018159712.1.
- D-tartrate [periplasm] <-> D-tartrate [cytosol]. D Tartrate facilitated transport periplasm, no gene assigned.
- H+ [periplasm] + L-Tyrosine [periplasm] <-> H+ [cytosol] + L-Tyrosine [cytosol]. L-tyrosine reversible transport via proton symport (periplasm), encoded by WP_018162813.1.
- H+ [periplasm] + Uracil [periplasm] -> H+ [cytosol] + Uracil [cytosol]. Uracil transport in via proton symport (periplasm), encoded by WP_081628905.1.
- Urea [periplasm] <-> Urea [cytosol]. Urea transport via facilitate diffusion (periplasm), encoded by WP_018158568.1.
- H+ [periplasm] + Vanillate [periplasm] <-> H+ [cytosol] + Vanillate [cytosol]. Vanillateproton symport transport, no gene assigned.
- 4-Aminobutanoate [periplasm] + H+ [periplasm] -> 4-Aminobutanoate [cytosol] + H+ [cytosol]. 4-aminobutyrate transport in via proton symport (periplasm), encoded by WP_018161739.1.
- 4-Aminobutanoate [cytosol] + L-Glutamate [periplasm] <-> L-Glutamate [cytosol] + 4-Aminobutanoate [periplasm]. 4-aminobutyrate/glutamate antiport (periplasm), encoded by WP_018161846.1.
- H+ [periplasm] + Arsenate [periplasm] <-> Arsenate [cytosol] + H+ [cytosol]. Arsenate reversible transport via symport (periplasm), encoded by WP_018160763.1.
- Arsenate [cytosol] + Sodium [periplasm] -> Sodium [cytosol] + Arsenate [periplasm]. Arsenate transporter via sodium antiport (periplasm), no gene assigned.

Subsystem: Transport, Inner Membrane